Glycerophospholipid metabolism in Demequina mangrovi

Class: Membrane lipid metabolism. Proteins placed by automatic annotation (unreviewed entries).

Member: glycerol-3-phosphate dehydrogenase [NAD(P)(+)] (EC 1.1.1.94); glycerol-3-phosphate dehydrogenase (NAD(+)) (EC 1.1.1.8). Genes: gpsA (SAMN05421637_0700, A0A1H6V6I4)
  sn-glycerol 3-phosphate + NAD(+) = dihydroxyacetone phosphate + NADH + H(+) [RHEA:11092]
  sn-glycerol 3-phosphate + NADP(+) = dihydroxyacetone phosphate + NADPH + H(+) [RHEA:11096]
